Lipid A biosynthesis in Candidatus Nanopelagicus limnes

Genome GCF_002287885.2 (Actinomycetota); 1 of 9 orthologous groups present.

- LpxP, Palmitoleoyl-ACP: Kdo2-lipid-IV acyltransferase (COG1560; EC 2.3.1.242): B1s21122_RS03485 (WP_095680612.1, 286 aa)
Not found in this genome: LpxA (COG1043), LpxC (COG0774), LpxD (COG1044), LpxB (COG0763), LpxK (COG1663), KdsA (COG2877), KdsB (COG1212), KdtA (COG1519)
